Pathway: Arginine biosynthesis - Erythrobacter aureus
KEGG pathway err00220
Organism: Erythrobacter aureus (Prokaryotes > Bacteria > Alphaproteobacteria > Erythrobacter)
Genes are placed on KEGG's reference pathway by orthology. The organism may not use every step.
Only part of this genome's gene assignments is listed here.
Class: Metabolism > Amino acid metabolism

Ornithine biosynthesis, glutamate => ornithine (module M00028, complete in this genome):
1. L-Glutamate => N-Acetyl-L-glutamate. Acetyl-CoA + L-Glutamate <=> CoA + N-Acetyl-L-glutamate (R00259, EC 2.3.1.1). Catalysed by glutamate N-acetyltransferase / amino-acid N-acetyltransferase: DVR09_08730.
2. N-Acetyl-L-glutamate => N-Acetyl-L-glutamate 5-phosphate. ATP + N-Acetyl-L-glutamate <=> ADP + N-Acetyl-L-glutamate 5-phosphate (R02649, EC 2.7.2.8). Catalysed by acetylglutamate kinase: argB (DVR09_01235).
3. N-Acetyl-L-glutamate 5-phosphate => N-Acetyl-L-glutamate 5-semialdehyde. N-Acetyl-L-glutamate 5-semialdehyde + Orthophosphate + NADP+ <=> N-Acetyl-L-glutamate 5-phosphate + NADPH + H+ (R03443, EC 1.2.1.38). Catalysed by N-acetyl-gamma-glutamyl-phosphate reductase: argC (DVR09_06210).
4. N-Acetyl-L-glutamate 5-semialdehyde => N-Acetylornithine. N-Acetylornithine + 2-Oxoglutarate <=> N-Acetyl-L-glutamate 5-semialdehyde + L-Glutamate (R02283, EC 2.6.1.11). Catalysed by acetylornithine/N-succinyldiaminopimelate aminotransferase: DVR09_03410.
5. N-Acetylornithine <=> L-Ornithine. N-Acetylornithine + L-Glutamate <=> L-Ornithine + N-Acetyl-L-glutamate (R02282, EC 2.3.1.35). Catalysed by glutamate N-acetyltransferase / amino-acid N-acetyltransferase: DVR09_08730.

Arginine biosynthesis, ornithine => arginine (module M00844, complete in this genome):
1. Carbamoyl phosphate + L-Ornithine => L-Citrulline. Carbamoyl phosphate + L-Ornithine <=> Orthophosphate + L-Citrulline (R01398, EC 2.1.3.3). Catalysed by ornithine carbamoyltransferase: argF (DVR09_03415).
2. L-Citrulline + L-Aspartate => N-(L-Arginino)succinate. ATP + L-Citrulline + L-Aspartate <=> AMP + Diphosphate + N-(L-Arginino)succinate (R01954, EC 6.3.4.5). Catalysed by argininosuccinate synthase: DVR09_11570.
3. N-(L-Arginino)succinate => L-Arginine + Fumarate. N-(L-Arginino)succinate <=> Fumarate + L-Arginine (R01086, EC 4.3.2.1). Catalysed by argininosuccinate lyase: argH (DVR09_06500).

Ornithine-ammonia cycle (module M00978, partly present):
1. Ammonia => L-Glutamine. ATP + L-Glutamate + Ammonia <=> ADP + Orthophosphate + L-Glutamine (R00253, EC 6.3.1.2). Catalysed by glutamine synthetase: glnA (DVR09_06200).
2. L-Glutamine => Carbamoyl phosphate. 2 ATP + L-Glutamine + HCO3- + H2O <=> 2 ADP + Orthophosphate + L-Glutamate + Carbamoyl phosphate (R00575, EC 6.3.5.5). Catalysed by carbamoyl-phosphate synthase large subunit: DVR09_09425; carbamoyl-phosphate synthase small subunit: DVR09_09410.
3. Carbamoyl phosphate => L-Citrulline. Reaction R01398 (argF), as in step 1 of module M00844.
4. L-Citrulline => N-(L-Arginino)succinate. Reaction R01954 (DVR09_11570), as in step 2 of module M00844.
5. N-(L-Arginino)succinate => L-Arginine. Reaction R01086 (argH), as in step 3 of module M00844.
6. L-Arginine => CO2 + Ammonia. Reaction R13308.

Further reactions:
  L-Glutamate <=> Ammonia. L-Glutamate + NAD+ + H2O <=> 2-Oxoglutarate + Ammonia + NADH + H+ (R00243, EC 1.4.1.2). Catalysed by glutamate dehydrogenase: DVR09_01920.
  L-Glutamine => Ammonia. L-Glutamine + H2O <=> L-Glutamate + Ammonia (R00256, EC 3.5.1.2, 6.3.5.5). Catalysed by carbamoyl-phosphate synthase large subunit: DVR09_09425; carbamoyl-phosphate synthase small subunit: DVR09_09410; phosphoribosylformylglycinamidine synthase subunit PurQ / glutaminase: DVR09_06830.

Modules complete in this genome:
  Ornithine biosynthesis, glutamate => ornithine (M00028)
  Arginine biosynthesis, ornithine => arginine (M00844)
